A KEGG organism pathway
Organism: Methanothermobacter wolfeii (Prokaryotes > Archaea > Methanobacteriota > Methanothermobacter)
Genes are placed on KEGG's reference pathway by orthology. The organism may not use every step.

[Reactions]
Acetyl-CoA <=> Acetoacetyl-CoA. 2 Acetyl-CoA <=> CoA + Acetoacetyl-CoA (R00238, EC 2.3.1.9). Catalysed by acetyl-CoA C-acetyltransferase: MWSIV6_1169.
Acetoacetyl-CoA + Acetyl-CoA => (S)-3-Hydroxy-3-methylglutaryl-CoA. (S)-3-Hydroxy-3-methylglutaryl-CoA + CoA <=> Acetyl-CoA + H2O + Acetoacetyl-CoA (R01978, EC 2.3.3.10). Catalysed by hydroxymethylglutaryl-CoA synthase: MWSIV6_1168.
Pyruvate => (S)-2-Acetolactate. (S)-2-Acetolactate + CO2 <=> 2 Pyruvate (R00226, EC 2.2.1.6). Catalysed by acetolactate synthase I/II/III large subunit: ilvG (MWSIV6_0147), ilvB (MWSIV6_1822); acetolactate synthase I/III small subunit: ilvH (MWSIV6_1821).
Pyruvate => Acetyl-CoA. 2 Reduced ferredoxin + Acetyl-CoA + CO2 + 2 H+ <=> 2 Oxidized ferredoxin + Pyruvate + CoA (R01196, EC 1.2.7.1, 1.2.7.11). Catalysed by pyruvate ferredoxin oxidoreductase alpha subunit: porA (MWSIV6_0279); pyruvate ferredoxin oxidoreductase beta subunit: porB (MWSIV6_0278); pyruvate ferredoxin oxidoreductase delta subunit: porD (MWSIV6_0280); pyruvate ferredoxin oxidoreductase gamma subunit: porC (MWSIV6_0281); 2-oxoglutarate/2-oxoacid ferredoxin oxidoreductase subunit alpha: korA3 (MWSIV6_1419), korA1 (MWSIV6_0901); 2-oxoglutarate/2-oxoacid ferredoxin oxidoreductase subunit beta: korB3 (MWSIV6_1420), korB1 (MWSIV6_0902).

This pathway is Butanoate metabolism - Methanothermobacter wolfeii.
KEGG pathway mwo00650
Class: Metabolism > Carbohydrate metabolism
